Organism: Cenchrus purpureus
Source: MapMan bin assignment (PLAZA 5.0)

Genes assigned to this bin (8):
GWHGAORA051408, GWHGAORA019053, GWHGAORA019242, GWHGAORA051403, GWHGAORA019074, GWHGAORA051531, GWHGAORA051560, GWHGAORA019196

MapMan bin: Photosynthesis > photophosphorylation > linear electron flow > ferredoxin electron carrier activities > non-NADP-reduction-targeted ferredoxin (FdC)
Identifier: 1.1.5.1.2
Parent bin: Photosynthesis > photophosphorylation > linear electron flow > ferredoxin electron carrier activities
